Organism: Eucalyptus grandis
Source: MapMan bin assignment (PLAZA 5.0)

Acetic acid biosynthesis (25):
- Eucgr.A00548
- Eucgr.L01137
- Eucgr.L01139
- Eucgr.L02239
- Eucgr.L02272
- LOC104415880 (alcohol dehydrogenase 1)
- LOC104415881 (alcohol dehydrogenase 1)
- LOC104415882 (alcohol dehydrogenase 1)
- LOC104418507 (aldehyde dehydrogenase family 2 member B4, mitochondrial)
- LOC104419280 (benzaldehyde dehydrogenase, mitochondrial)
- LOC104419281 (benzaldehyde dehydrogenase, mitochondrial)
- LOC104420162 (alcohol dehydrogenase 1)
- LOC104422688 (pyruvate decarboxylase 1)
- LOC104422772 (pyruvate decarboxylase 2)
- LOC104422950 (pyruvate decarboxylase 1)
- LOC104423824 (pyruvate decarboxylase 1)
- LOC104426277 (aldehyde dehydrogenase family 2 member B4, mitochondrial)
- LOC104426367 (pyruvate decarboxylase 1)
- LOC104426870 (alcohol dehydrogenase 3)
- LOC104427843 (pyruvate decarboxylase 1)
- LOC104429238 (pyruvate decarboxylase 1)
- LOC104433549 (benzaldehyde dehydrogenase, mitochondrial)
- LOC104440922 (pyruvate decarboxylase 1)
- LOC104442916 (pyruvate decarboxylase 1)
- LOC104449633 (alcohol dehydrogenase)

Lactic acid (2):
- LOC104441897 (L-lactate dehydrogenase A)
- LOC104443699 (L-lactate dehydrogenase A)

MapMan bin: Carbohydrate metabolism > fermentation
Identifier: 3.11
Parent bin: Carbohydrate metabolism
Child terms with annotated genes: Carbohydrate metabolism > fermentation > acetic acid biosynthesis (25); Carbohydrate metabolism > fermentation > lactic acid fermentation (2)
